Organism: Chenopodium quinoa
Source: MapMan bin assignment (MapMan store resource 546)

Genes assigned to this bin (5):
aur62003934-ra, aur62008385-ra, aur62021713-ra, aur62038252-ra, aur62043036-ra

MapMan bin: Cell division > cytokinesis > phragmoplast microtubule organization > microtubule plus-end-tracking protein (EB1)
Identifier: 13.4.3.1
Parent bin: Cell division > cytokinesis > phragmoplast microtubule organization
